EMBL GEMs Lentzea albida DSM 44437: Aromatic Acid Breakdown
Organism: Lentzea albida DSM 44437
3 reactions and 5 genes.
The model file names no subsystems; reactions are grouped by the subsystem or pathway that their identifiers have in BiGG, VMH, KEGG or MetaCyc, so a group may be only a fragment of its pathway.

- H+ [periplasm] + 3 Hydroxyphenylacetic acid [periplasm] -> H+ [cytosol] + 3 Hydroxyphenylacetic acid [cytosol]. HPA permease, encoded by WP_089912391.1 or WP_089918381.1.
- H+ + NADH + O2 + 3 Hydroxyphenylacetic acid -> H2O + NAD+ + 3-4-Dihydroxyphenylacetate in the cytosol. HPA monooxygenase (EC 1.14.14.9), encoded by WP_089919834.1 and WP_089921000.1.
- Phenylacetic acid [extracellular space] <-> Phenylacetic acid [periplasm]. Phenylacetic acid transport via outer membrane porin, encoded by WP_089927231.1.